Pathway: Glycerolipid metabolism - Parasynechococcus marenigrum
KEGG pathway syw00561
Organism: Parasynechococcus marenigrum (Prokaryotes > Bacteria > Cyanobacteriota > Parasynechococcus)
The steps and any description are KEGG's general ones. This genome's genes are matched to them by orthology.
Class: Metabolism > Lipid metabolism

[Acylglycerol degradation (module M00098, partly present)]
(1) Triacylglycerol => 1,2-Diacyl-sn-glycerol. Triacylglycerol + H2O <=> 1,2-Diacyl-sn-glycerol + Fatty acid (R02250, EC 3.1.1.3). Catalysed by triacylglycerol lipase: SYNW1484.
(2) 1,2-Diacyl-sn-glycerol => 1-Acylglycerol. 1,2-Diacyl-sn-glycerol + H2O <=> 1-Acylglycerol + Fatty acid (R02687, EC 3.1.1.3). Catalysed by triacylglycerol lipase: SYNW1484.
(3) 1-Acylglycerol => Glycerol. Reaction R01351. No gene is listed for this step.

[Further reactions]
- 1-Acyl-sn-glycerol 3-phosphate => Phosphatidate. Phosphatidate + CoA <=> 1-Acyl-sn-glycerol 3-phosphate + Acyl-CoA (R02241, EC 2.3.1.51). Catalysed by 1-acyl-sn-glycerol-3-phosphate acyltransferase: plsC (SYNW2250).
- UDP-glucose => UDP-6-sulfoquinovose. UDP-glucose + Sulfite <=> UDP-6-sulfoquinovose + H2O (R05775, EC 3.13.1.1). Catalysed by UDP-sulfoquinovose synthase: sqdB (SYNW0052).
- Glycerol => sn-Glycerol 3-phosphate. ATP + Glycerol <=> ADP + sn-Glycerol 3-phosphate (R00847, EC 2.7.1.30). Catalysed by glycerol kinase: SYNW1953.
- Acyl phosphate + sn-Glycerol 3-phosphate => 1-Acyl-sn-glycerol 3-phosphate. Acyl phosphate + sn-Glycerol 3-phosphate <=> 1-Acyl-sn-glycerol 3-phosphate + Orthophosphate (R12241, EC 2.3.1.275). Catalysed by acyl phosphate:glycerol-3-phosphate acyltransferase: SYNW0577.
- 1,2-Diacyl-sn-glycerol => Phosphatidate. ATP + 1,2-Diacyl-sn-glycerol <=> ADP + Phosphatidate (R02240, EC 2.7.1.107). Catalysed by diacylglycerol kinase (ATP): dgkA (SYNW2314).
- 1,2-Diacyl-sn-glycerol => 3-D-Glucosyl-1,2-diacylglycerol. UDP-glucose + 1,2-Diacyl-sn-glycerol <=> UDP + 3-D-Glucosyl-1,2-diacylglycerol (R02689, EC 2.4.1.336). Catalysed by 1,2-diacylglycerol 3-beta-glucosyltransferase: SYNW0060.
- 3-D-Glucosyl-1,2-diacylglycerol <=> 1,2-Diacyl-3-beta-D-galactosyl-sn-glycerol (R11080, EC 5.1.3.34). Catalysed by monoglucosyldiacylglycerol epimerase: SYNW1821.
- D-Glyceraldehyde <=> D-Glycerate. D-Glyceraldehyde + NAD+ + H2O <=> D-Glycerate + NADH + H+ (R01752, EC 1.2.1.3). Catalysed by aldehyde dehydrogenase (NAD+): SYNW1956.
- D-Glycerate => 3-Phospho-D-glycerate. ATP + D-Glycerate <=> ADP + 3-Phospho-D-glycerate (R01514, EC 2.7.1.31). Catalysed by D-glycerate 3-kinase: SYNW1209.
- Acyl-[acyl-carrier protein] => Acyl phosphate. Acyl-[acyl-carrier protein] + Orthophosphate <=> Acyl phosphate + Acyl-carrier protein (R12240, EC 2.3.1.274). Catalysed by phosphate acyltransferase: plsX (SYNW2247).

[Modules complete in this genome]
- Sulfoquinovosyldiacylglycerol (SQDG) biosynthesis, glucose-1P => SQDG (M01048)
